D-xylose degradation in Pochonia chlamydosporia 170

Class: Carbohydrate metabolism. Proteins placed by automatic annotation (unreviewed entries).

Other members. Genes: VFPPC_01147 (A0A179G7Q8)
